One subsystem of Path2Models BMID000000140253, a genome-scale metabolic model of Rahnella sp. (strain Y9602): 1 reaction and 2 genes.
The model assigns no subsystems; reactions are grouped by the KEGG pathway of their KEGG reaction, so a group may be only a fragment of its pathway. Arrows are two-way because the pipeline did not curate directions.

- 2 H(+) + NADH(2-) + flavin mononucleotide <-> FMNH2 + NAD(+) in the intracellular. FMNH2:NAD+ oxidoreductase (EC 1.5.1.-, 1.5.1.29, 1.5.1.39, 1.5.1.41, 1.5.1.42), encoded by Rahaq_4151 or Rahaq_1538.

Genes: Rahaq_4151, Rahaq_1538

Subsystem: Biosynthesis of type II polyketide products